NAD(+) biosynthesis in Kazachstania africana CBS 2517

Class: Cofactor biosynthesis. Proteins placed by automatic annotation (unreviewed entries).

Sub-pathway: NAD(+) from nicotinamide D-ribonucleotide
Step 1 of 1: nicotinamide-nucleotide adenylyltransferase (EC 2.7.7.1). Genes: KAFR0D00270 (KAFR_0D00270, H2ATH4)
  beta-nicotinamide D-ribonucleotide + ATP + H(+) = diphosphate + NAD(+) [RHEA:21360]

Sub-pathway: nicotinate D-ribonucleotide from nicotinate
Step 1 of 1: nicotinate phosphoribosyltransferase (EC 6.3.4.21). Genes: KAFR0H02690 (KAFR_0H02690, H2AZC2)
  5-phospho-alpha-D-ribose 1-diphosphate + nicotinate + ATP + H2O = nicotinate beta-D-ribonucleotide + ADP + phosphate + diphosphate [RHEA:36163]

Sub-pathway: deamido-NAD(+) from nicotinate D-ribonucleotide
Step 1 of 1: nicotinate-nucleotide adenylyltransferase (EC 2.7.7.18); nicotinamide-nucleotide adenylyltransferase (EC 2.7.7.1). Genes: KAFR0A06590 (KAFR_0A06590, H2ANZ4)
  nicotinate beta-D-ribonucleotide + ATP + H(+) = deamido-NAD(+) + diphosphate [RHEA:22860]
  beta-nicotinamide D-ribonucleotide + ATP + H(+) = diphosphate + NAD(+) [RHEA:21360]

Sub-pathway: NAD(+) from deamido-NAD(+) (L-Gln route)
Step 1 of 1: NAD(+) synthase (glutamine-hydrolyzing) (EC 6.3.5.1). Genes: KAFR0D04690 (KAFR_0D04690, H2AUR7)
  deamido-NAD(+) + L-glutamine + ATP + H2O = L-glutamate + AMP + diphosphate + NAD(+) + H(+) [RHEA:24384]
